Clusters of the STRING functional association network
Organism: Clostridium merdae

Mixed, incl. TipAS antibiotic-recognition domain, and Alanine transport: GCA_900176635_01681; GCA_900176635_01682; GCA_900176635_01685; GCA_900176635_01689; GCA_900176635_01690
Mixed, incl. PP-loop family, and Thiolester hydrolase activity: GCA_900176635_00714; GCA_900176635_00715; GCA_900176635_00716; GCA_900176635_00717; GCA_900176635_00718; GCA_900176635_02333
Mixed, incl. Organic hydroxy compound biosynthetic process, and Biotin and Thiamin Synthesis associated domain: GCA_900176635_00257; GCA_900176635_00258; GCA_900176635_00259; GCA_900176635_00700; GCA_900176635_00719; GCA_900176635_00950; GCA_900176635_00951; GCA_900176635_00952; GCA_900176635_00953; GCA_900176635_01313; GCA_900176635_01314; GCA_900176635_01315; GCA_900176635_01705; GCA_900176635_01706; GCA_900176635_01707; GCA_900176635_01708; GCA_900176635_01709; GCA_900176635_02645
Organic hydroxy compound biosynthetic process, and Aminotransferase class I and II: GCA_900176635_00257; GCA_900176635_00258; GCA_900176635_00259; GCA_900176635_00950; GCA_900176635_00951; GCA_900176635_00952; GCA_900176635_00953; GCA_900176635_01313; GCA_900176635_01314; GCA_900176635_01315; GCA_900176635_02645
Thiamine biosynthetic process: GCA_900176635_00258; GCA_900176635_00259; GCA_900176635_01313; GCA_900176635_01314; GCA_900176635_01315
Vitamin B6 biosynthetic process, and Aminotransferase class I and II: GCA_900176635_00950; GCA_900176635_00951; GCA_900176635_00952; GCA_900176635_00953; GCA_900176635_02645
Mixed, incl. Oxidative phosphorylation, and Biotin and Thiamin Synthesis associated domain: GCA_900176635_00719; GCA_900176635_01705; GCA_900176635_01706; GCA_900176635_01707; GCA_900176635_01708
Mixed, incl. Copper ion binding, and YjbR: GCA_900176635_00113; GCA_900176635_00115; GCA_900176635_00116; GCA_900176635_00177; GCA_900176635_01256; GCA_900176635_01295; GCA_900176635_01360; GCA_900176635_01362; GCA_900176635_01363; GCA_900176635_01364; GCA_900176635_01365; GCA_900176635_01366; GCA_900176635_01367; GCA_900176635_01371; GCA_900176635_01372; GCA_900176635_01481; GCA_900176635_01693; GCA_900176635_01694; GCA_900176635_02016; GCA_900176635_02017; GCA_900176635_02033; GCA_900176635_02034; GCA_900176635_02037; GCA_900176635_02038; GCA_900176635_02039; GCA_900176635_02357; GCA_900176635_02543; GCA_900176635_02544; GCA_900176635_02545; GCA_900176635_02546; GCA_900176635_02547; GCA_900176635_02587; GCA_900176635_02588; GCA_900176635_02589
Mixed, incl. Heavy-metal-associated domain, and YjbR: GCA_900176635_00113; GCA_900176635_00115; GCA_900176635_00116; GCA_900176635_01362; GCA_900176635_01363; GCA_900176635_01364; GCA_900176635_01365; GCA_900176635_01366; GCA_900176635_01367; GCA_900176635_01481; GCA_900176635_01693; GCA_900176635_01694; GCA_900176635_02016; GCA_900176635_02017; GCA_900176635_02033; GCA_900176635_02034; GCA_900176635_02037; GCA_900176635_02038; GCA_900176635_02039
Mixed, incl. Heavy-metal-associated domain, and Helix_turn_helix, Arsenical Resistance Operon Repressor: GCA_900176635_00113; GCA_900176635_00115; GCA_900176635_00116; GCA_900176635_01367; GCA_900176635_01481; GCA_900176635_01693; GCA_900176635_01694; GCA_900176635_02016; GCA_900176635_02017; GCA_900176635_02033; GCA_900176635_02034; GCA_900176635_02037; GCA_900176635_02038; GCA_900176635_02039
Heavy-metal-associated domain, and Superoxide dismutase activity: GCA_900176635_01367; GCA_900176635_01481; GCA_900176635_02017; GCA_900176635_02037; GCA_900176635_02038; GCA_900176635_02039
Mixed, incl. Arsenite transport, and Helix_turn_helix, Arsenical Resistance Operon Repressor: GCA_900176635_00113; GCA_900176635_00115; GCA_900176635_00116; GCA_900176635_01693; GCA_900176635_01694
YjbR, and Phosphorelay signal transduction system: GCA_900176635_01362; GCA_900176635_01363; GCA_900176635_01364; GCA_900176635_01365; GCA_900176635_01366
Mixed, incl. AzlC protein, and Cytidylate kinase-like family: GCA_900176635_00177; GCA_900176635_01256; GCA_900176635_01295; GCA_900176635_01360; GCA_900176635_01371; GCA_900176635_01372; GCA_900176635_02357; GCA_900176635_02543; GCA_900176635_02544; GCA_900176635_02545; GCA_900176635_02546; GCA_900176635_02547; GCA_900176635_02587; GCA_900176635_02588; GCA_900176635_02589
Mixed, incl. Cytidylate kinase-like family, and Response to starvation: GCA_900176635_00177; GCA_900176635_01256; GCA_900176635_01295; GCA_900176635_01360; GCA_900176635_02357; GCA_900176635_02587; GCA_900176635_02588; GCA_900176635_02589
AzlC protein, and Branched-chain amino acid transport protein (AzlD): GCA_900176635_01371; GCA_900176635_01372; GCA_900176635_02545; GCA_900176635_02546; GCA_900176635_02547
Mixed, incl. Prenyltransferase activity, and Cytidylyltransferase activity: GCA_900176635_00484; GCA_900176635_00485; GCA_900176635_00486; GCA_900176635_00487; GCA_900176635_00489
Mixed, incl. Base excision repair, and Non-homologous end-joining: GCA_900176635_00946; GCA_900176635_00948; GCA_900176635_01062; GCA_900176635_01063; GCA_900176635_01064; GCA_900176635_01065; GCA_900176635_01066; GCA_900176635_01153; GCA_900176635_01154; GCA_900176635_01155; GCA_900176635_01156; GCA_900176635_01158; GCA_900176635_01225; GCA_900176635_01226; GCA_900176635_01638; GCA_900176635_01666; GCA_900176635_01725; GCA_900176635_01753; GCA_900176635_01754
Mixed, incl. Base-excision repair, and Deoxyribonuclease activity: GCA_900176635_00946; GCA_900176635_01153; GCA_900176635_01154; GCA_900176635_01155; GCA_900176635_01156; GCA_900176635_01158; GCA_900176635_01638; GCA_900176635_01666; GCA_900176635_01753; GCA_900176635_01754
Base-excision repair, and Exodeoxyribonuclease activity: GCA_900176635_00946; GCA_900176635_01158; GCA_900176635_01638; GCA_900176635_01666; GCA_900176635_01754
Non-homologous end-joining, and Bacterial regulatory proteins, tetR family: GCA_900176635_01062; GCA_900176635_01063; GCA_900176635_01064; GCA_900176635_01065; GCA_900176635_01066
Mixed, incl. Response to antibiotic, and Membrane transport protein: GCA_900176635_00379; GCA_900176635_00383; GCA_900176635_00384; GCA_900176635_00691; GCA_900176635_00692; GCA_900176635_00693; GCA_900176635_00695; GCA_900176635_00697; GCA_900176635_00698; GCA_900176635_00699; GCA_900176635_01030; GCA_900176635_01192; GCA_900176635_02002; GCA_900176635_02018; GCA_900176635_02287; GCA_900176635_02288; GCA_900176635_02289; GCA_900176635_02600
Mixed, incl. Membrane transport protein, and C4-dicarboxylate anaerobic carrier: GCA_900176635_00691; GCA_900176635_00692; GCA_900176635_00693; GCA_900176635_00695; GCA_900176635_00697; GCA_900176635_00699; GCA_900176635_01030; GCA_900176635_01192
Mixed, incl. AI-2E family transporter, and Membrane transport protein: GCA_900176635_00379; GCA_900176635_00383; GCA_900176635_00384; GCA_900176635_02018; GCA_900176635_02287; GCA_900176635_02288; GCA_900176635_02289
Mixed, incl. Binding-protein-dependent transport system inner membrane component, and Bacterial periplasmic substrate-binding proteins: GCA_900176635_00173; GCA_900176635_00174; GCA_900176635_00175; GCA_900176635_00549; GCA_900176635_00550; GCA_900176635_00551; GCA_900176635_00621; GCA_900176635_00622; GCA_900176635_00623; GCA_900176635_00624; GCA_900176635_00960; GCA_900176635_00961; GCA_900176635_00962; GCA_900176635_00963; GCA_900176635_00972; GCA_900176635_00973; GCA_900176635_00974; GCA_900176635_00975; GCA_900176635_01430; GCA_900176635_01431; GCA_900176635_01432; GCA_900176635_01433; GCA_900176635_01508; GCA_900176635_01509; GCA_900176635_01510; GCA_900176635_01521; GCA_900176635_01522; GCA_900176635_01523; GCA_900176635_01524; GCA_900176635_01525; GCA_900176635_01877; GCA_900176635_01878; GCA_900176635_01879; GCA_900176635_01880; GCA_900176635_01881; GCA_900176635_01959; GCA_900176635_01960; GCA_900176635_01961; GCA_900176635_01962; GCA_900176635_01963; GCA_900176635_02059; GCA_900176635_02161; GCA_900176635_02162; GCA_900176635_02163; GCA_900176635_02164; GCA_900176635_02581; GCA_900176635_02582; GCA_900176635_02583; GCA_900176635_02584; GCA_900176635_02585; GCA_900176635_02653
Mixed, incl. Amino acid transport, and Ligand-gated channel activity: GCA_900176635_00173; GCA_900176635_00174; GCA_900176635_00175; GCA_900176635_00549; GCA_900176635_00550; GCA_900176635_00551; GCA_900176635_00621; GCA_900176635_00622; GCA_900176635_00623; GCA_900176635_00624; GCA_900176635_00960; GCA_900176635_00961; GCA_900176635_00962; GCA_900176635_00963; GCA_900176635_00972; GCA_900176635_00973; GCA_900176635_00974; GCA_900176635_00975; GCA_900176635_01430; GCA_900176635_01431; GCA_900176635_01432; GCA_900176635_01433; GCA_900176635_01508; GCA_900176635_01509; GCA_900176635_01510; GCA_900176635_01521; GCA_900176635_01522; GCA_900176635_01523; GCA_900176635_01524; GCA_900176635_01525; GCA_900176635_01959; GCA_900176635_01960; GCA_900176635_01961; GCA_900176635_01962; GCA_900176635_01963; GCA_900176635_02059; GCA_900176635_02161; GCA_900176635_02162; GCA_900176635_02163; GCA_900176635_02164; GCA_900176635_02581; GCA_900176635_02582; GCA_900176635_02583; GCA_900176635_02584; GCA_900176635_02585; GCA_900176635_02653
Mixed, incl. Amino acid transport, and Ligand-gated channel activity: GCA_900176635_00173; GCA_900176635_00174; GCA_900176635_00175; GCA_900176635_00549; GCA_900176635_00550; GCA_900176635_00551; GCA_900176635_00960; GCA_900176635_00961; GCA_900176635_00962; GCA_900176635_00963; GCA_900176635_00972; GCA_900176635_00973; GCA_900176635_00974; GCA_900176635_00975; GCA_900176635_01430; GCA_900176635_01431; GCA_900176635_01432; GCA_900176635_01433; GCA_900176635_01521; GCA_900176635_01522; GCA_900176635_01523; GCA_900176635_01524; GCA_900176635_01525; GCA_900176635_01959; GCA_900176635_01960; GCA_900176635_01961; GCA_900176635_01962; GCA_900176635_01963; GCA_900176635_02059; GCA_900176635_02161; GCA_900176635_02162; GCA_900176635_02163; GCA_900176635_02164; GCA_900176635_02581; GCA_900176635_02582; GCA_900176635_02583; GCA_900176635_02584; GCA_900176635_02585; GCA_900176635_02653
Amino acid transport, and Ligand-gated channel activity: GCA_900176635_00173; GCA_900176635_00174; GCA_900176635_00175; GCA_900176635_00549; GCA_900176635_00550; GCA_900176635_00551; GCA_900176635_00960; GCA_900176635_00961; GCA_900176635_00962; GCA_900176635_00963; GCA_900176635_00972; GCA_900176635_00973; GCA_900176635_00974; GCA_900176635_00975; GCA_900176635_01521; GCA_900176635_01522; GCA_900176635_01523; GCA_900176635_01524; GCA_900176635_01525; GCA_900176635_02059; GCA_900176635_02161; GCA_900176635_02162; GCA_900176635_02163; GCA_900176635_02164
Amino acid transport, and Ligand-gated channel activity: GCA_900176635_00173; GCA_900176635_00174; GCA_900176635_00175; GCA_900176635_00549; GCA_900176635_00550; GCA_900176635_00551; GCA_900176635_00960; GCA_900176635_00961; GCA_900176635_00962; GCA_900176635_00963; GCA_900176635_00972; GCA_900176635_00973; GCA_900176635_00974; GCA_900176635_00975; GCA_900176635_02059; GCA_900176635_02161; GCA_900176635_02162; GCA_900176635_02163; GCA_900176635_02164
Protein targeting: GCA_900176635_00452; GCA_900176635_00905; GCA_900176635_01558; GCA_900176635_02460; GCA_900176635_02541
Ligand-gated channel activity, and Amino acid transport: GCA_900176635_00173; GCA_900176635_00174; GCA_900176635_00175; GCA_900176635_00549; GCA_900176635_00550; GCA_900176635_00551; GCA_900176635_00972; GCA_900176635_00973; GCA_900176635_00974; GCA_900176635_00975; GCA_900176635_02161; GCA_900176635_02162; GCA_900176635_02163; GCA_900176635_02164
Mixed, incl. Ligand-gated channel activity, and ABC-type amino acid transporter activity: GCA_900176635_00549; GCA_900176635_00550; GCA_900176635_00551; GCA_900176635_00972; GCA_900176635_00973; GCA_900176635_00974; GCA_900176635_00975
Bacterial periplasmic substrate-binding proteins, and ABC-type amino acid transporter activity: GCA_900176635_00960; GCA_900176635_00961; GCA_900176635_00962; GCA_900176635_00963; GCA_900176635_02059
Branched-chain amino acid transport, and Branched-chain amino acid transport system / permease component: GCA_900176635_01521; GCA_900176635_01522; GCA_900176635_01523; GCA_900176635_01524; GCA_900176635_01525
Peptide transport, and Nickel cation transmembrane transporter activity: GCA_900176635_01959; GCA_900176635_01960; GCA_900176635_01961; GCA_900176635_01962; GCA_900176635_01963; GCA_900176635_02581; GCA_900176635_02582; GCA_900176635_02583; GCA_900176635_02584; GCA_900176635_02585; GCA_900176635_02653
Peptide transport, and Nickel cation transmembrane transporter activity: GCA_900176635_02581; GCA_900176635_02582; GCA_900176635_02583; GCA_900176635_02584; GCA_900176635_02585
Oligopeptide/dipeptide transporter, C-terminal region, and Nickel cation transmembrane transporter activity: GCA_900176635_01959; GCA_900176635_01960; GCA_900176635_01961; GCA_900176635_01962; GCA_900176635_01963
Sulfur metabolism, and Anion transmembrane transport: GCA_900176635_00621; GCA_900176635_00622; GCA_900176635_00623; GCA_900176635_00624; GCA_900176635_01508; GCA_900176635_01509; GCA_900176635_01510
Phosphate ion transport: GCA_900176635_01877; GCA_900176635_01878; GCA_900176635_01879; GCA_900176635_01880; GCA_900176635_01881
Mixed, incl. Periplasmic binding protein, and FecCD transport family: GCA_900176635_00121; GCA_900176635_00122; GCA_900176635_01015; GCA_900176635_01016; GCA_900176635_01017; GCA_900176635_01439; GCA_900176635_01440; GCA_900176635_01441; GCA_900176635_01442; GCA_900176635_01686; GCA_900176635_01687; GCA_900176635_01688; GCA_900176635_01912; GCA_900176635_01913; GCA_900176635_01914; GCA_900176635_02134
